UDP-alpha-D-xylose biosynthesis in Zeaxanthinibacter enoshimensis

Class: Nucleotide-sugar biosynthesis. Proteins placed by automatic annotation (unreviewed entries).

Other members. Genes: CLV82_0598 (A0A4R6TND1)
